Clusters of the STRING functional association network
Organism: Monosiga brevicollis
Each line gives the genes, then the name.

A9UNR5_MONBE, A9USS1_MONBE, A9UUL0_MONBE, A9V458_MONBE, A9V6J5_MONBE -> inositol-1,4,5-trisphosphate 3-kinase activity, and Inositol-polyphosphate 5-phosphatase activity
A9UNL2_MONBE, A9UNY0_MONBE, A9UUA3_MONBE, A9UZK0_MONBE, A9V254_MONBE, A9VDQ1_MONBE -> Mixed, incl. 1-phosphatidylinositol-4-phosphate 5-kinase activity, and PI4-kinase, N-terminal
A9UP86_MONBE, A9USV9_MONBE, A9UTB0_MONBE, A9UTK8_MONBE, A9UUG5_MONBE, A9UV27_MONBE, A9UX30_MONBE, A9UY38_MONBE, A9UYL8_MONBE, A9UZW9_MONBE, A9V0Q4_MONBE, A9V3X4_MONBE, A9V4A9_MONBE, A9V5H9_MONBE, A9V5R5_MONBE, A9V6N4_MONBE, A9V6R6_MONBE, A9V6S8_MONBE, A9V6W5_MONBE, A9V765_MONBE, A9V7Z6_MONBE, A9V8I2_MONBE, A9V8S5_MONBE, A9V965_MONBE, A9V9B9_MONBE, A9V9N5_MONBE, A9VA35_MONBE, A9VB48_MONBE, A9VBC5_MONBE, A9VDS0_MONBE -> Autophagy, and Atg6/Beclin
A9UP86_MONBE, A9USV9_MONBE, A9UTB0_MONBE, A9UTK8_MONBE, A9UUG5_MONBE, A9UV27_MONBE, A9UX30_MONBE, A9UY38_MONBE, A9UYL8_MONBE, A9UZW9_MONBE, A9V0Q4_MONBE, A9V4A9_MONBE, A9V5R5_MONBE, A9V6W5_MONBE, A9V7Z6_MONBE, A9V8I2_MONBE, A9V8S5_MONBE, A9V965_MONBE, A9V9B9_MONBE, A9V9N5_MONBE, A9VB48_MONBE, A9VDS0_MONBE -> Autophagy
A9UTB0_MONBE, A9UUG5_MONBE, A9UV27_MONBE, A9UX30_MONBE, A9UY38_MONBE, A9UZW9_MONBE, A9V4A9_MONBE, A9V5R5_MONBE, A9V6W5_MONBE, A9V7Z6_MONBE, A9V8I2_MONBE, A9V8S5_MONBE, A9V965_MONBE, A9V9B9_MONBE, A9V9N5_MONBE, A9VDS0_MONBE -> Autophagy - other, and Lipoprotein
A9UTB0_MONBE, A9UUG5_MONBE, A9UZW9_MONBE, A9V6W5_MONBE, A9V7Z6_MONBE, A9V8I2_MONBE, A9V8S5_MONBE, A9V965_MONBE, A9V9B9_MONBE, A9V9N5_MONBE -> Autophagy - other
A9UUG5_MONBE, A9V6W5_MONBE, A9V8S5_MONBE, A9V965_MONBE, A9V9N5_MONBE -> Phosphatidylinositol 3-kinase complex, class III, type I, and Phospholipid scramblase activity
A9V3X4_MONBE, A9V5H9_MONBE, A9V6N4_MONBE, A9V6R6_MONBE, A9V6S8_MONBE, A9V765_MONBE, A9VA35_MONBE, A9VBC5_MONBE -> Mixed, incl. Atg6/Beclin, and GoLoco motif
A9URN1_MONBE, A9UWG6_MONBE, A9UWX3_MONBE, A9V1A3_MONBE, A9VEN8_MONBE -> Mixed, incl. Regulation of phosphatidylinositol 3-kinase activity, and Protein localization to microtubule organizing center
A9UPK0_MONBE, A9UPT1_MONBE, A9US00_MONBE, A9USA5_MONBE, A9USD0_MONBE, A9USP3_MONBE, A9UST5_MONBE, A9UT09_MONBE, A9UTK1_MONBE, A9UU93_MONBE, A9UUC1_MONBE, A9UVC2_MONBE, A9UVI2_MONBE, A9UXW7_MONBE, A9UY12_MONBE, A9UYL0_MONBE, A9UYU2_MONBE, A9UZC4_MONBE, A9UZX5_MONBE, A9V043_MONBE, A9V178_MONBE, A9V1C9_MONBE, A9V1M7_MONBE, A9V1X9_MONBE, A9V2I9_MONBE, A9V381_MONBE, A9V3A9_MONBE, A9V3D6_MONBE, A9V3V5_MONBE, A9V440_MONBE, A9V468_MONBE, A9V4C2_MONBE, A9V6E2_MONBE, A9V7N6_MONBE, A9V7P0_MONBE, A9V7P5_MONBE, A9V7R4_MONBE, A9V8R4_MONBE, A9V8X2_MONBE, A9V9J5_MONBE, A9V9K2_MONBE, A9V9R1_MONBE, A9VA29_MONBE, A9VAI3_MONBE, A9VB79_MONBE, A9VC04_MONBE, A9VC68_MONBE, A9VCF0_MONBE, A9VCJ6_MONBE, A9VCW6_MONBE, A9VD11_MONBE, A9VDE1_MONBE, A9VE21_MONBE -> Mixed, incl. Glycerophospholipid metabolism, and CRAL-TRIO lipid binding domain
A9UPK0_MONBE, A9UPT1_MONBE, A9US00_MONBE, A9USA5_MONBE, A9USD0_MONBE, A9USP3_MONBE, A9UTK1_MONBE, A9UVI2_MONBE, A9UY12_MONBE, A9UYL0_MONBE, A9UYU2_MONBE, A9UZC4_MONBE, A9UZX5_MONBE, A9V043_MONBE, A9V1C9_MONBE, A9V1M7_MONBE, A9V1X9_MONBE, A9V2I9_MONBE, A9V3A9_MONBE, A9V3D6_MONBE, A9V3V5_MONBE, A9V440_MONBE, A9V4C2_MONBE, A9V6E2_MONBE, A9V7N6_MONBE, A9V7P0_MONBE, A9V7R4_MONBE, A9V8X2_MONBE, A9V9J5_MONBE, A9V9K2_MONBE, A9V9R1_MONBE, A9VA29_MONBE, A9VAI3_MONBE, A9VB79_MONBE, A9VC04_MONBE, A9VC68_MONBE, A9VCF0_MONBE, A9VCW6_MONBE, A9VD11_MONBE -> Glycerophospholipid metabolism, and Acylglycerol O-acyltransferase activity
A9UPK0_MONBE, A9US00_MONBE, A9USA5_MONBE, A9USD0_MONBE, A9USP3_MONBE, A9UTK1_MONBE, A9UVI2_MONBE, A9UY12_MONBE, A9UYL0_MONBE, A9UZC4_MONBE, A9UZX5_MONBE, A9V043_MONBE, A9V1C9_MONBE, A9V3A9_MONBE, A9V3V5_MONBE, A9V440_MONBE, A9V4C2_MONBE, A9V6E2_MONBE, A9V7N6_MONBE, A9V7P0_MONBE, A9V7R4_MONBE, A9V8X2_MONBE, A9V9K2_MONBE, A9V9R1_MONBE, A9VA29_MONBE, A9VAI3_MONBE, A9VB79_MONBE, A9VC04_MONBE, A9VC68_MONBE, A9VCF0_MONBE, A9VCW6_MONBE, A9VD11_MONBE -> Glycerophospholipid metabolism, and Synthesis of PA
A9UPK0_MONBE, A9US00_MONBE, A9USA5_MONBE, A9USD0_MONBE, A9USP3_MONBE, A9UTK1_MONBE, A9UVI2_MONBE, A9UY12_MONBE, A9UYL0_MONBE, A9UZC4_MONBE, A9UZX5_MONBE, A9V043_MONBE, A9V3A9_MONBE, A9V3V5_MONBE, A9V4C2_MONBE, A9V7N6_MONBE, A9V7P0_MONBE, A9V7R4_MONBE, A9V9K2_MONBE, A9VA29_MONBE, A9VAI3_MONBE, A9VB79_MONBE, A9VC68_MONBE, A9VCF0_MONBE, A9VCW6_MONBE, A9VD11_MONBE -> Glycerophospholipid metabolism, and Synthesis of Dolichyl-phosphate
A9US00_MONBE, A9USP3_MONBE, A9UTK1_MONBE, A9UY12_MONBE, A9UYL0_MONBE, A9UZX5_MONBE, A9V043_MONBE, A9V4C2_MONBE, A9V7N6_MONBE, A9V7P0_MONBE, A9VA29_MONBE, A9VAI3_MONBE, A9VC68_MONBE, A9VCF0_MONBE, A9VD11_MONBE -> Glycerolipid metabolism
A9UTK1_MONBE, A9UY12_MONBE, A9V043_MONBE, A9V4C2_MONBE, A9V7N6_MONBE, A9VC68_MONBE, A9VD11_MONBE -> Mixed, incl. Diacylglycerol kinase, and Triacylglycerol lipase, N-terminal
A9UNV3_MONBE, A9UNY4_MONBE, A9UPP0_MONBE, A9UQ90_MONBE, A9UQW5_MONBE, MBCDH14, A9USE0_MONBE, A9USI9_MONBE, A9USP0_MONBE, A9UT88_MONBE, A9UTR8_MONBE, A9UV11_MONBE, A9UWQ2_MONBE, A9UWR7_MONBE, A9UY37_MONBE, A9UY50_MONBE, A9UYC1_MONBE, A9UYI5_MONBE, A9UYJ1_MONBE, A9UZ10_MONBE, A9UZS4_MONBE, A9V0E2_MONBE, A9V132_MONBE, A9V179_MONBE, A9V1R7_MONBE, A9V1Y1_MONBE, A9V3A8_MONBE, A9V3Y3_MONBE, A9V493_MONBE, A9V4J7_MONBE, A9V4L0_MONBE, A9V4R6_MONBE, A9V4V1_MONBE, A9V502_MONBE, A9V5C6_MONBE, A9V5Y1_MONBE, A9V6D2_MONBE, A9V6G1_MONBE, MBCDH2, A9V7P1_MONBE, A9V8S1_MONBE, A9V8W0_MONBE, A9V9E3_MONBE, A9VAC3_MONBE, A9VB61_MONBE, A9VBF6_MONBE, A9VBH9_MONBE, A9VC97_MONBE, A9VCN2_MONBE, A9VD38_MONBE, A9VD47_MONBE, A9VDH2_MONBE, A9VDT2_MONBE, A9VDT8_MONBE, A9VE05_MONBE, A9VEB4_MONBE -> Mixed, incl. Axoneme, and EGF-like calcium-binding domain
A9US00_MONBE, A9UYL0_MONBE, A9UZX5_MONBE, A9V7P0_MONBE, A9VCF0_MONBE -> glycerol-3-phosphate O-acyltransferase activity, and Acyltransferase C-terminus
A9UNV3_MONBE, A9UNY4_MONBE, A9UPP0_MONBE, A9UQ90_MONBE, A9UQW5_MONBE, MBCDH14, A9USE0_MONBE, A9USI9_MONBE, A9USP0_MONBE, A9UT88_MONBE, A9UTR8_MONBE, A9UV11_MONBE, A9UWQ2_MONBE, A9UWR7_MONBE, A9UY37_MONBE, A9UY50_MONBE, A9UYC1_MONBE, A9UYI5_MONBE, A9UZ10_MONBE, A9UZS4_MONBE, A9V0E2_MONBE, A9V132_MONBE, A9V179_MONBE, A9V1R7_MONBE, A9V1Y1_MONBE, A9V3A8_MONBE, A9V3Y3_MONBE, A9V493_MONBE, A9V4J7_MONBE, A9V4L0_MONBE, A9V4R6_MONBE, A9V4V1_MONBE, A9V502_MONBE, A9V5C6_MONBE, A9V6D2_MONBE, A9V6G1_MONBE, MBCDH2, A9V7P1_MONBE, A9V8S1_MONBE, A9V8W0_MONBE, A9V9E3_MONBE, A9VAC3_MONBE, A9VB61_MONBE, A9VC97_MONBE, A9VCN2_MONBE, A9VD38_MONBE, A9VD47_MONBE, A9VDH2_MONBE, A9VDT8_MONBE, A9VE05_MONBE -> Mixed, incl. Axoneme, and Calponin homology domain
A9UPK0_MONBE, A9USA5_MONBE, A9USD0_MONBE, A9UVI2_MONBE, A9UZC4_MONBE, A9V3A9_MONBE, A9V3V5_MONBE, A9V7R4_MONBE, A9V9K2_MONBE, A9VB79_MONBE, A9VCW6_MONBE -> Phosphatidylglycerol metabolic process, and Synthesis of Dolichyl-phosphate
A9UZC4_MONBE, A9V3A9_MONBE, A9V3V5_MONBE, A9V7R4_MONBE, A9V9K2_MONBE -> 1-acylglycerophosphocholine O-acyltransferase activity, and Phosphatidylglycerol biosynthetic process
A9UNY4_MONBE, A9UPP0_MONBE, A9UQ90_MONBE, A9UQW5_MONBE, A9USE0_MONBE, A9USI9_MONBE, A9UT88_MONBE, A9UTR8_MONBE, A9UWQ2_MONBE, A9UWR7_MONBE, A9UY37_MONBE, A9UY50_MONBE, A9UYC1_MONBE, A9UYI5_MONBE, A9UZ10_MONBE, A9UZS4_MONBE, A9V0E2_MONBE, A9V179_MONBE, A9V1R7_MONBE, A9V1Y1_MONBE, A9V3A8_MONBE, A9V3Y3_MONBE, A9V493_MONBE, A9V4J7_MONBE, A9V4L0_MONBE, A9V4R6_MONBE, A9V4V1_MONBE, A9V502_MONBE, A9V5C6_MONBE, A9V6D2_MONBE, A9V6G1_MONBE, MBCDH2, A9V7P1_MONBE, A9V8S1_MONBE, A9V8W0_MONBE, A9V9E3_MONBE, A9VAC3_MONBE, A9VB61_MONBE, A9VC97_MONBE, A9VD38_MONBE, A9VD47_MONBE, A9VDH2_MONBE, A9VDT8_MONBE, A9VE05_MONBE -> Mixed, incl. Axoneme, and Calponin homology domain
A9V1C9_MONBE, A9V440_MONBE, A9V8X2_MONBE, A9V9R1_MONBE, A9VC04_MONBE -> Synthesis of PA, and Quaternary ammonium group binding
A9UPT1_MONBE, A9V1M7_MONBE, A9V1X9_MONBE, A9V3D6_MONBE, A9V9J5_MONBE -> Lecithin:cholesterol acyltransferase, and Diacylglycerol acyltransferase
A9UNY4_MONBE, A9UPP0_MONBE, A9UQ90_MONBE, A9UQW5_MONBE, A9USE0_MONBE, A9USI9_MONBE, A9UT88_MONBE, A9UTR8_MONBE, A9UWQ2_MONBE, A9UWR7_MONBE, A9UY37_MONBE, A9UY50_MONBE, A9UYC1_MONBE, A9UYI5_MONBE, A9UZ10_MONBE, A9V0E2_MONBE, A9V1Y1_MONBE, A9V3A8_MONBE, A9V3Y3_MONBE, A9V493_MONBE, A9V4J7_MONBE, A9V4L0_MONBE, A9V4R6_MONBE, A9V4V1_MONBE, A9V502_MONBE, A9V5C6_MONBE, A9V6D2_MONBE, A9V6G1_MONBE, MBCDH2, A9V7P1_MONBE, A9V8S1_MONBE, A9V8W0_MONBE, A9VAC3_MONBE, A9VB61_MONBE, A9VC97_MONBE, A9VD38_MONBE, A9VD47_MONBE, A9VDH2_MONBE, A9VE05_MONBE -> Mixed, incl. Axoneme, and Calponin homology domain
A9UST5_MONBE, A9UT09_MONBE, A9UU93_MONBE, A9UUC1_MONBE, A9UVC2_MONBE, A9UXW7_MONBE, A9V178_MONBE, A9V381_MONBE, A9V468_MONBE, A9V7P5_MONBE, A9V8R4_MONBE, A9VCJ6_MONBE, A9VDE1_MONBE, A9VE21_MONBE -> Mixed, incl. Domain in homologues of a S. cerevisiae phosphatidylinositol transfer protein (Sec14p), and Phosphatidylethanolamine biosynthetic process
A9UT09_MONBE, A9UXW7_MONBE, A9V381_MONBE, A9V468_MONBE, A9V7P5_MONBE -> Domain in homologues of a S. cerevisiae phosphatidylinositol transfer protein (Sec14p), and Prednisone ADME
A9UVC2_MONBE, A9V178_MONBE, A9V8R4_MONBE, A9VCJ6_MONBE, A9VE21_MONBE -> Phosphatidylethanolamine biosynthetic process, and Aminotransferase class-III
A9UNY4_MONBE, A9UPP0_MONBE, A9UQ90_MONBE, A9UQW5_MONBE, A9USE0_MONBE, A9USI9_MONBE, A9UTR8_MONBE, A9UWQ2_MONBE, A9UWR7_MONBE, A9UY37_MONBE, A9UYC1_MONBE, A9UYI5_MONBE, A9UZ10_MONBE, A9V0E2_MONBE, A9V3A8_MONBE, A9V3Y3_MONBE, A9V493_MONBE, A9V4R6_MONBE, A9V4V1_MONBE, A9V502_MONBE, A9V6D2_MONBE, A9V6G1_MONBE, MBCDH2, A9V7P1_MONBE, A9V8S1_MONBE, A9V8W0_MONBE, A9VAC3_MONBE, A9VB61_MONBE, A9VC97_MONBE, A9VD38_MONBE, A9VD47_MONBE, A9VDH2_MONBE, A9VE05_MONBE -> Mixed, incl. Axoneme, and Smooth muscle protein/calponin
A9UNL3_MONBE, A9UR33_MONBE, A9USF1_MONBE, A9UT87_MONBE, A9UUR1_MONBE, A9UXP4_MONBE, A9UXR4_MONBE, A9UYY0_MONBE, A9V130_MONBE, A9V2R9_MONBE, A9V313_MONBE, A9V3C6_MONBE, A9V3Q7_MONBE, A9V5D6_MONBE, A9V5E4_MONBE, A9V6H3_MONBE, A9V7I0_MONBE, A9VAC1_MONBE, A9VAW3_MONBE, A9VBG2_MONBE -> Sphingolipid metabolic process
A9UNL3_MONBE, A9UXP4_MONBE, A9UXR4_MONBE, A9V130_MONBE, A9V3Q7_MONBE, A9V5D6_MONBE, A9V5E4_MONBE, A9V7I0_MONBE, A9VAC1_MONBE, A9VAW3_MONBE -> Sphingolipid metabolism
A9V130_MONBE, A9V5E4_MONBE, A9V7I0_MONBE, A9VAC1_MONBE, A9VAW3_MONBE -> Acid ceramidase, N-terminal, and Lipid kinase activity
A9UNY4_MONBE, A9UPP0_MONBE, A9UQW5_MONBE, A9USI9_MONBE, A9UTR8_MONBE, A9UWQ2_MONBE, A9UWR7_MONBE, A9UY37_MONBE, A9UYC1_MONBE, A9UYI5_MONBE, A9UZ10_MONBE, A9V0E2_MONBE, A9V3A8_MONBE, A9V3Y3_MONBE, A9V493_MONBE, A9V4R6_MONBE, A9V4V1_MONBE, A9V502_MONBE, A9V6D2_MONBE, MBCDH2, A9V7P1_MONBE, A9V8S1_MONBE, A9V8W0_MONBE, A9VAC3_MONBE, A9VB61_MONBE, A9VC97_MONBE, A9VD38_MONBE, A9VD47_MONBE -> Mixed, incl. Axoneme, and Smooth muscle protein/calponin
A9USF1_MONBE, A9UUR1_MONBE, A9V2R9_MONBE, A9V313_MONBE, A9VBG2_MONBE -> SPOTS complex, and C-palmitoyltransferase activity
A9UPB2_MONBE, A9UQ25_MONBE, A9URC5_MONBE, A9US34_MONBE, A9US60_MONBE, A9USH6_MONBE, A9USY3_MONBE, A9USY5_MONBE, A9UTF7_MONBE, A9UTH6_MONBE, A9UU38_MONBE, A9UUA1_MONBE, A9UUQ9_MONBE, A9UVB1_MONBE, A9UVJ0_MONBE, A9UVJ1_MONBE, A9UVK8_MONBE, A9UWX0_MONBE, A9UXJ5_MONBE, A9UYA6_MONBE, A9UYM3_MONBE, A9UYW1_MONBE, A9UZB4_MONBE, A9V015_MONBE, A9V036_MONBE, A9V119_MONBE, A9V177_MONBE, A9V1C0_MONBE, A9V1S8_MONBE, A9V258_MONBE, A9V267_MONBE, A9V2G9_MONBE, A9V2Z7_MONBE, A9V3A5_MONBE, A9V3F1_MONBE, A9V5B5_MONBE, A9V5V4_MONBE, A9V692_MONBE, A9V6W7_MONBE, A9V976_MONBE, A9V9E4_MONBE, A9V9V0_MONBE, A9VAM8_MONBE, A9VAR1_MONBE, A9VAS0_MONBE, A9VB25_MONBE, A9VBU7_MONBE, A9VBW3_MONBE, A9VCV5_MONBE, A9VDI4_MONBE, A9VE11_MONBE, A9VEP8_MONBE -> Mixed, incl. Serine hydrolase activity, and Metallopeptidase activity
A9UPB2_MONBE, A9UQ25_MONBE, A9URC5_MONBE, A9US34_MONBE, A9UUQ9_MONBE, A9UXJ5_MONBE, A9UYA6_MONBE, A9UYM3_MONBE, A9UYW1_MONBE, A9UZB4_MONBE, A9V015_MONBE, A9V177_MONBE, A9V1S8_MONBE, A9V258_MONBE, A9V2G9_MONBE, A9V3A5_MONBE, A9V3F1_MONBE, A9V5B5_MONBE, A9V5V4_MONBE, A9V692_MONBE, A9V6W7_MONBE, A9V9E4_MONBE, A9VAS0_MONBE, A9VBU7_MONBE, A9VBW3_MONBE, A9VCV5_MONBE, A9VDI4_MONBE -> Mixed, incl. Prolyl oligopeptidase family, and Metalloprotease
A9UXJ5_MONBE, A9UYA6_MONBE, A9UYM3_MONBE, A9UYW1_MONBE, A9UZB4_MONBE, A9V015_MONBE, A9V177_MONBE, A9V258_MONBE, A9V3A5_MONBE, A9V3F1_MONBE, A9V5V4_MONBE, A9V692_MONBE, A9V6W7_MONBE, A9V9E4_MONBE, A9VAS0_MONBE, A9VBW3_MONBE, A9VCV5_MONBE, A9VDI4_MONBE -> Prolyl oligopeptidase family, and Metalloprotease
A9UXJ5_MONBE, A9UYA6_MONBE, A9UZB4_MONBE, A9V015_MONBE, A9V258_MONBE, A9V3F1_MONBE, A9V5V4_MONBE, A9V692_MONBE, A9V9E4_MONBE, A9VAS0_MONBE, A9VBW3_MONBE, A9VDI4_MONBE -> Metalloprotease, and Creatinase/Aminopeptidase P/Spt16, N-terminal
A9UNY4_MONBE, A9UPP0_MONBE, A9UQW5_MONBE, A9USI9_MONBE, A9UTR8_MONBE, A9UWQ2_MONBE, A9UWR7_MONBE, A9UY37_MONBE, A9UZ10_MONBE, A9V3A8_MONBE, A9V3Y3_MONBE, A9V4R6_MONBE, A9V4V1_MONBE, A9V502_MONBE, MBCDH2, A9V7P1_MONBE, A9V8S1_MONBE, A9V8W0_MONBE, A9VAC3_MONBE, A9VC97_MONBE, A9VD38_MONBE, A9VD47_MONBE -> Mixed, incl. Regulation of cilium-dependent cell motility, and DM10 domain
A9UXJ5_MONBE, A9UZB4_MONBE, A9V5V4_MONBE, A9VAS0_MONBE, A9VDI4_MONBE -> Metalloprotease, and Aminopeptidase P, N-terminal
A9UYA6_MONBE, A9V258_MONBE, A9V692_MONBE, A9V9E4_MONBE, A9VBW3_MONBE -> Peptidase M24B, X-Pro dipeptidase/aminopeptidase P, conserved site, and Peptidase family M1 domain
